Quinolate metabolism in Centropus bengalensis

Class: Secondary metabolite metabolism. Proteins placed by automatic annotation (unreviewed entries).

Member: aminocarboxymuconate-semialdehyde decarboxylase (EC 4.1.1.45). Genes: Acmsd (CENBEN_R11936, A0A852LRD8)
  (2Z,4Z)-2-amino-3-carboxymuconate 6-semialdehyde + H(+) = 2-aminomuconate 6-semialdehyde + CO2 [RHEA:16557]
